Organism: Thauera terpenica 58Eu. Proteins placed by automatic annotation (unreviewed entries).

Sub-pathway: L-ectoine from L-aspartate 4-semialdehyde
Step 1 of 3: diaminobutyrate--2-oxoglutarate transaminase (EC 2.6.1.76). Genes: M622_17200 (T0AQ62)
  L-2,4-diaminobutanoate + 2-oxoglutarate = L-aspartate 4-semialdehyde + L-glutamate [RHEA:11160]
Step 2 of 3: diaminobutyrate acetyltransferase (EC 2.3.1.178). Genes: ectA (M622_17195, T0AWP7)
  L-2,4-diaminobutanoate + acetyl-CoA = (2S)-4-acetamido-2-aminobutanoate + CoA + H(+) [RHEA:16901]
Step 3 of 3: ectoine synthase (EC 4.2.1.108). Genes: ectC (M622_17205, S9ZCF7)
  (2S)-4-acetamido-2-aminobutanoate = L-ectoine + H2O [RHEA:17281]

Pathway: ectoine biosynthesis (amine and polyamine biosynthesis) in Thauera terpenica 58Eu.
